Selenocysteinyl-tRNA(Sec) biosynthesis in Pseudoatta argentina

Class: Aminoacyl-tRNA biosynthesis. Proteins placed by automatic annotation (unreviewed entries).

Sub-pathway: selenocysteinyl-tRNA(Sec) from L-seryl-tRNA(Sec) (archaeal/eukaryal route)
Step 2 of 2: O-phospho-L-seryl-tRNA(Sec):L-selenocysteinyl-tRNA synthase (EC 2.9.1.2). Genes: Sepsecs (G6Z78_0002732, A0A836F3Y0)
  O-phospho-L-seryl-tRNA(Sec) + selenophosphate + H2O = L-selenocysteinyl-tRNA(Sec) + 2 phosphate [RHEA:25041]
